Reactions with no subsystem in Peptacetobacter hominis
Subsystem of 2518162.3 (emmamglass/ProbioticsAndWomensHealth), a genome-scale metabolic model of Peptacetobacter hominis. It holds 93 reactions and 101 genes.
Gene identifiers with a prefix, such as phx:KGNDJEFE_01484, appear to be sequence matches in KEGG and can belong to other species.

- Adenosine 3-5-bisphosphate + H2O -> Phosphate + AMP in the cytosol. 3'(2'),5'-BISPHOSPHATE-NUCLEOTIDASE-RXN (EC 3.1.3.7), encoded by phx:KGNDJEFE_01484 or brm:Bmur_0318 or kst:KSMBR1_2007 or oho:Oweho_1258 or dal:Dalk_2742.
- N-Acetylmuramoyl-Ala + H2O <-> N-Acetyl-D-muramoate + L-Alanine in the cytosol. N-Acetylmuramoyl-Ala amidohydrolase (EC 3.5.1.28), encoded by roc:HF520_10795 or cdrk:B9W14_18950 or csq:CSCA_5254 or ctyk:CTK_C04630 or cno:NT01CX_2157 or cpo:COPRO5265_1143 or ctet:BN906_02294 or phx:KGNDJEFE_00736 or phx:KGNDJEFE_01546 or cck:Ccar_14845 or carg:RSJ17_10895 or clj:CLJU_c17000 or phx:KGNDJEFE_00765 or csb:CLSA_c41520 or pdc:CDIF630_03047 or bsu:BSU35620 or roc:HF520_02550.
- 0.5 L-Isoleucine + 0.5 L-Valine + 0.5 L-Alanine + 0.25 L-Arginine + 0.5 L-Asparagine + 0.5 L-Aspartate + 0.05 L-Cysteine + 0.25 L-Glutamine + 0.5 L-Glutamate + 0.5 Glycine + 0.05 L-Histidine + 0.5 L-Leucine + 0.5 L-Lysine + 0.25 L-Methionine + 0.5 L-Phenylalanine + 0.25 L-Proline + 0.5 L-Serine + 0.5 L-Threonine + 0.05 L-Tryptophan + 0.25 L-Tyrosine + H2O + 20 ATP -> Protein biosynthesis + 20 ADP + 20 Phosphate in the cytosol. Protein biosynthesis, no gene assigned.
- 0.4 Protein biosynthesis + 0.15 RNA transcription + 0.05 DNA replication + 0.05 Lipid + 0.2 Cell Wall polymer + 0.2 Cofactor Pool + 20 H2O + 20 ATP -> Biomass + 20 ADP + 20 Phosphate in the cytosol. Biomass Reaction, no gene assigned.
- 2 GTP <-> 2 PPi + cdiGMP + 2 H+ in the cytosol. Pled (EC 2.7.7.65), encoded by ret:RHE_CH01633 or caby:Cabys_1654 or ank:AnaeK_3557 or clj:CLJU_c28290 or mev:Metev_1159 or hyo:NNO_1164 or mfz:AOB57_012800 or tjr:TherJR_1765 or bse:Bsel_2021 or mhaz:BHR79_03895 or ddf:DEFDS_0740 or mzi:HWN40_06070 or mzi:HWN40_09105 or gtl:EP073_00665 or dap:Dacet_1843 or mmh:Mmah_1021 or kst:KSMBR1_1896 or pep:AQ505_20000.
- CO2 + Reducedferredoxin + H+ + Succinyl-CoA <-> Oxidizedferredoxin + CoA + 2-Oxoglutarate in the cytosol. 2-oxoglutarate synthase (EC 1.2.7.3), encoded by phx:KGNDJEFE_00338 or phx:KGNDJEFE_00336 or phx:KGNDJEFE_00337 or phx:KGNDJEFE_00335.
- 2 H+ + 2 Reducedferredoxin <-> H2 + 2 Oxidizedferredoxin in the cytosol. (FeFe)-hydrogenase (EC 1.12.7.2, 1.12.99.-), encoded by dat:HRM2_26580 or ctc:CTC_02417.
- O2 + Phenylacetyl-CoA + H2 <-> 1,2-Dihydroxy-1,2-dihydrophenylacetyl-CoA in the cytosol. Phenylacetyl-CoA oxygenase/reductase, no gene assigned.
- 1,2-Dihydroxy-1,2-dihydrophenylacetyl-CoA + 2 H2O + CoA <-> Acetyl-CoA + H+ + (3S)-3-Hydroxyadipyl-CoA + H2 in the cytosol. 1,2-Dihydroxy-1,2-dihydrophenylacetyl-CoA Hydratase/Isomerase/Ketothiolase complex, no gene assigned.
- Carboxybiotin-carboxyl-carrier protein + Acetyl-CoA <-> Holo-[carboxylase] + Malonyl-CoA in the cytosol. Acetyl-Coa Carboxylase (Biotin-Dependent) (EC 6.4.1.2), encoded by cdf:CD630_19370 or cdf:CD630_19360.
- 15 NADPH + Acetyl-CoA + 22 H+ + 8 Malonyl-CoA <-> octadecenoate + 7 H2O + 15 NADP + 9 CoA + 8 CO2 in the cytosol. b-ketoacyl synthetase (n-C18:1), no gene assigned.
- 8 H2O + ATP + 8 NAD + 9 CoA + 7 FAD + octadecenoate <-> 8 NADH + PPi + AMP + 9 Acetyl-CoA + 9 H+ + 7 FADH2 in the cytosol. Fatty acid oxidation (octadecenoate), no gene assigned.
- H2O + 7 ATP + 14 NADPH + 8 Acetyl-CoA + 6 H+ -> 14 NADP + 7 ADP + 7 Phosphate + 8 CoA + Palmitate in the cytosol. FA_Synth, no gene assigned.
- 1,2-dihexadecanoyl-sn-glycerol 3-phosphate + H2O <-> 2-hexadecanoyl-sn-glycerol 3-phosphate + H+ + Palmitate in the cytosol. Phospholipase A1 (phosphatidate, n-C16:0) (periplasm) (EC 3.1.1.32), no gene assigned.
- H2O + 2-hexadecanoyl-sn-glycerol 3-phosphate <-> 2 H+ + Glycerol-3-phosphate + Palmitate in the cytosol. Lysophospholipase L2 (2-acylglycerophosphotidate, n-C16:0) (EC 3.1.1.5), no gene assigned.
- CDP-1,2-dihexadecanoylglycerol + Glycerol-3-phosphate <-> Phosphatidylglycerophosphate dihexadecanoyl + CMP in the cytosol. Phosphatidylglycerol synthase (n-C16:0) (EC 2.7.8.5), no gene assigned.
- 0.005 Phosphatidylglycerophosphate ditetradecanoyl + 0.005 Diglucosyl-1,2 dipalmitoylglycerol + 0.005 Diglucosyl-1,2 dimyristoylglycerol + 0.005 Monoglucosyl-1,2 dimyristoylglycerol + 0.005 Phosphatidylglycerophosphate dihexadecanoyl + 0.005 Phosphatidylglycerol dioctadecanoyl + 0.005 Monoglucosyl-1,2 dipalmitoylglycerol -> Lipid in the cytosol. Lipid composition, no gene assigned.
- 2-octadecanoyl-sn-glycerol 3-phosphate + H2O <-> ocdca + 2 H+ + Glycerol-3-phosphate in the cytosol. Lysophospholipase L2 (2-acylglycerophosphotidate, n-C18:0) (EC 3.1.1.5), no gene assigned.
- CDP-1,2-ditetradecanoylglycerol + Glycerol-3-phosphate <-> CMP + Phosphatidylglycerophosphate ditetradecanoyl in the cytosol. Phosphatidylglycerol synthase (n-C14:0) (EC 2.7.8.5), no gene assigned.
- H2O + 2-tetradecanoyl-sn-glycerol 3-phosphate <-> 2 H+ + Glycerol-3-phosphate + Myristic acid in the cytosol. Lysophospholipase L2 (2-acylglycerophosphotidate, n-C14:0) (EC 3.1.1.5), no gene assigned.
- 1,2-ditetradecanoyl-sn-glycerol 3-phosphate + H2O <-> Myristic acid + 2-tetradecanoyl-sn-glycerol 3-phosphate + H+ in the cytosol. Phospholipase A1 (phosphatidate, n-C14:0) (periplasm) (EC 3.1.1.32), no gene assigned.
- H2O + 1,2-dioctadecanoyl-sn-glycerol 3-phosphate <-> H+ + ocdca + 2-octadecanoyl-sn-glycerol 3-phosphate in the cytosol. Phospholipase A1 (phosphatidate, n-C18:0) (periplasm) (EC 3.1.1.32), no gene assigned.
- 12 NADPH + Acetyl-CoA + 17 H+ + 6 Malonyl-CoA -> 5 H2O + 12 NADP + 7 CoA + 6 CO2 + Myristic acid in the cytosol. b-ketoacyl synthetase (n-C14:0), no gene assigned.
- 0.005 BIOT + 0.005 PAN + 0.005 Pyridoxol + 0.005 Folate + 0.005 Nicotinamide + 0.005 ABEE + 0.005 Riboflavin + 0.005 Thiamin + 0.005 Co2+ + 0.005 Mn2+ + 0.005 Mg + 0.005 Na+ + 0.005 Ca2+ + 0.005 Fe2+ + 0.005 K+ + 0.005 Cl- + 0.005 Acetyl-CoA + 0.0005 CoA + 0.0005 FAD + 0.005 NAD + 0.005 NADH + 0.005 NADP + 0.005 NADPH + 0.005 ATP + 0.005 ADP + 0.5 Phosphate + 0.005 PPi + 0.005 GTP + 0.005 GDP -> Cofactor Pool in the cytosol. Cofactor Pool, no gene assigned.
- 16 NADPH + Acetyl-CoA + 23 H+ + 8 Malonyl-CoA -> 7 H2O + 16 NADP + 9 CoA + 8 CO2 + ocdca in the cytosol. B-Ketoacyl Synthetase (Octadecanoate), no gene assigned.
- ATP + H2CO3 + Holo-[carboxylase] <-> ADP + Phosphate + H+ + Carboxybiotin-carboxyl-carrier protein in the cytosol. biotin carboxylase (EC 6.3.4.14), encoded by cdf:CD630_19380.
- N2 + 12 Reduced-ferredoxins + 40 H2O + 40 ATP <-> 12 Oxidized-ferredoxins + 40 ADP + 40 Phosphate + 2 NH3 + 26 H+ + 3 H2 in the cytosol. rxn41598_c (EC 1.18.6.2), no gene assigned.
- Isopentenyldiphosphate + DMAPP + H2 <-> PPi + 4 H+ + neryl diphosphate in the cytosol. RXN-11289, no gene assigned.
- neryl diphosphate + 3 H+ <-> neryl cation + PPi in the cytosol. RXN-11280, no gene assigned.
- neryl cation <-> alpha-terpinyl cation + H2 in the cytosol. RXN-11281, no gene assigned.
- alpha-terpinyl cation <-> (-)-beta-Phellandrene + H+ in the cytosol. RXN-11287, no gene assigned.
- 2-Propyn-1-al + H2O + NAD <-> Propynoate + NADH + 2 H+ in the cytosol. 2-Propyn-1-al:NAD+ oxidoreductase (EC 1.2.1.3), encoded by phx:KGNDJEFE_01720.
- 2-Hydroxyethyl-ThPP + Pyruvate <-> TPP + (2S)-2-hydroxy-2-methyl-3-oxobutanoate in the cytosol. (S)-2-Acetolactate pyruvate-lyase (carboxylating) (EC 2.2.1.6), encoded by phx:KGNDJEFE_02084 or phx:KGNDJEFE_02087.
- 2-Oxobutyrate + 2-Hydroxyethyl-ThPP <-> 2-Aceto-2-hydroxybutanoate + TPP in the cytosol. (S)-2-Aceto-2-hydroxybutanoate pyruvate-lyase (carboxylating) (EC 2.2.1.6), encoded by phx:KGNDJEFE_02084 or phx:KGNDJEFE_02087.
- Pyruvate + 2-Hydroxyethyl-ThPP <-> TPP + ALCTT in the cytosol. 2-Acetolactate pyruvate-lyase (carboxylating) (EC 2.2.1.6), encoded by phx:KGNDJEFE_02084 or phx:KGNDJEFE_02087.
- trdrd + H2S2O3 + O-Acetyl-L-serine <-> trdox + Acetate + H+ + Sulfite + L-Cysteine in the cytosol. O3-Acetyl-L-serine acetate-lyase (adding hydrogen sulfide) (EC 2.5.1.47, 2.5.1.49), encoded by phx:KGNDJEFE_00192 or phx:KGNDJEFE_02179 or pfla:Pflav_073950.
- 3 H2O + NADP + H2S <-> NADPH + 5 H+ + Sulfite in the cytosol. Hydrogen Sulfide Nadp Oxidoreductase, encoded by amic:Ami3637_14980 or amic:Ami3637_14975 or msz:MSSIH_2041 or rpc:RPC_0660 or ebm:SG0102_10890.
- APS + trdrd <-> AMP + H+ + Sulfite + trdox in the cytosol. Amp,Sulfite:Thioredoxin-Disulfide Oxidoreductase(Adenosine-5'-Phosphosulfate-Forming) (EC 1.8.4.10), no gene assigned.
- ATP + Adenylylselenate <-> 3'-Phosphoadenylylselenate + ADP + H+ in the cytosol. ATP:adenylylsulfate 3'-phosphotransferase (EC 2.7.1.25), encoded by kna:B0W47_02390 or brk:CWS35_01960 or hoh:Hoch_6447 or bja:bll1475 or gba:J421_6045.
- Purine + Ribose 1-phosphate -> Nebularine + Phosphate in the cytosol. Purine-Nucleoside:Phosphate Ribosyltransferase (EC 2.4.2.1), encoded by bpro:PMF13cell1_00979 or phx:KGNDJEFE_01703.
- Base Q + tRNA guanine <-> tRNA queuine + Guanine in the cytosol. tRNA-guanine:queuine tRNA-ribosyltransferase (EC 2.4.2.29), encoded by phx:KGNDJEFE_00687 or psf:PSE_3210.
- tRNA with a 3' cytidine + CTP <-> tRNA with a 3' CC + PPi + H+ in the cytosol. CTP:tRNA cytidylyltransferase (EC 2.7.7.72), encoded by gvi:gll2924 or aft:BBF96_02290 or phx:KGNDJEFE_01859.
- tRNA with a 3' CC + ATP <-> tRNA with a 3' CCA end + PPi + H+ in the cytosol. ATP:tRNA adenylyltransferase (EC 2.7.7.72), encoded by gvi:gll2924 or aft:BBF96_02290 or phx:KGNDJEFE_01859.
- Citrate <-> Isocitrate in the cytosol. Aconitate Hydratase, Glyoxysome (EC 4.2.1.3), encoded by phx:KGNDJEFE_02030.
- (2Z,6Z,10Z,14Z,18Z,22Z,26Z,30Z,34E,38E)-3,7,11,15,19,23,27,31,35,39,43-undecamethyltetratetraconta-2,6,10,14,18,22,26,30,34,38,42-undecaen-1-yl phosphate + UDP-glucose <-> alpha-D-Glucopyranosyl-diphospho-ditrans,octacis-undecaprenol + UMP in the cytosol. UDP-glucose:ditrans,octacis-undecaprenyl-phosphate glucose phosphotransferase (EC 2.7.8.31), encoded by hmu:Hmuk_1450.
- H2O + ATP + Selenomethionine <-> Se-Adenosylselenomethionine + Phosphate + PPi + H+ in the cytosol. Atp:L-Selenomethione S-Adenosyltransferase (EC 2.5.1.6), encoded by phx:KGNDJEFE_00349.
- tRNA uridine + C15812 + ATP <-> tRNA containing s2U + C15811 + PPi + AMP in the cytosol. [enzyme]-S-sulfanylcysteine:tRNA-uridine sulfurtransferase(ATP-hydrolysing) (EC 2.8.1.4), encoded by phx:KGNDJEFE_01510 or rxy:Rxyl_1354.
- N-Acetyl-beta-D-glucosamine + ATP <-> 2-acetamido-2-deoxy-1-O-phosphonato-alpha-D-glucopyranose + ADP + H+ in the cytosol. ATP:N-acetyl-D-glucosamine 1-phosphotransferase (EC 2.7.1.162), encoded by ngl:RG1141_CH40130 or mro:MROS_1678.
- [Protein]-L-serine + UDP-N-acetylglucosamine <-> [Protein]-3-O-(N-acetyl-D-glucosaminyl)-L-serine + UDP in the cytosol. UDP-N-acetyl-D-glucosamine:protein-O-beta-N-acetyl-D-glucosaminyl transferase (EC 2.4.1.255), encoded by app:CAP2UW1_1847.
- Diphthine + ATP + NH3 <-> Diphthamide + ADP + Phosphate + H+ in the cytosol. Diphthine:ammonia ligase (ADP-forming) (EC 6.3.1.14, 6.3.2.22), encoded by phx:KGNDJEFE_01729.
- 2 S-Adenosyl-L-methionine + Cobalt-precorrin 6B <-> Cobalt-precorrin 8 + CO2 + 2 S-Adenosyl-homocysteine + H+ in the cytosol. precorrin-6Y C5,15-methyltransferase (decarboxylating) (EC 2.1.1.132), encoded by phx:KGNDJEFE_00483 or phx:KGNDJEFE_00482 or mjh:JH146_1437.
- Glycodeoxycholate + H2O <-> Deoxycholate + Glycine in the cytosol. Glycodeoxycholate amidohydrolase (EC 3.5.1.24), encoded by elm:ELI_1322.
- Taurodeoxycholate + H2O <-> Taurine + Deoxycholate in the cytosol. Taurodeoxycholate amidohydrolase (EC 3.5.1.24), encoded by elm:ELI_1322.
- Vitamin K + NADH + H+ <-> Reduced Vitamin K + NAD in the cytosol. NADH:(quinone-acceptor) oxidoreductase (EC 1.6.5.2), encoded by dwd:DSCW_49790 or bcor:BCOR_0828 or hch:HCH_03407.
- Monocarboxylic acid amide + H2O <-> NH3 + Carboxylic acid in the cytosol. Monocarboxylic acid amide amidohydrolase (EC 3.5.1.4), encoded by vei:Veis_0353 or lagg:B0E33_10030.
- NAD + 4-(Phosphonooxy)-threonine -> NADH + CO2 + 3-Amino-2-oxopropyl phosphate in the cytosol. 4-(phosphonooxy)threonine:NAD oxidoreductase (EC 1.1.1.262), encoded by rhj:HZY79_12550.
- D-Glucuronyl-N-acetyl-1,3-beta-D-galactosaminylproteoglycan + UDP-N-acetyl-D-galactosamine <-> N-Acetyl-beta-D-galactosaminyl-1,4-beta-D-glucuronyl-N-acetyl-1,3- beta-D-galactosaminylproteoglycan + UDP in the cytosol. Udp-N-Acetyl-D-Galactosamine:D-Glucuronyl-N-Acetyl-1,3-Beta-D-Galactosaminylproteoglycan Beta-1,4-N-Acetylgalactosaminyltransferase (EC 2.4.1.175), encoded by cph:Cpha266_2341 or this:HZT40_01845.
- dTDPglucose <-> dTDP-galactose in the cytosol. dTDPglucose 4-epimerase (EC 5.1.3.2), encoded by phx:KGNDJEFE_00802.
- H+ + 5 PRPP + 3 Quinolinate -> 6 PPi + 13 CO + 3 Nicotinate ribonucleotide in the cytosol. Nicotinate Nucleotide Pyrophosphate Phosphoribosyltransferase Carboxylating, encoded by phx:KGNDJEFE_01785.
- Starch <-> Dextrin in the cytosol. Alpha-Amylase, Amy3, Putative / 1,4-Alpha-D-Glucan Glucanohydrolase, Putative (EC 3.2.1.1), encoded by badl:BADO_1639.
- 5beta-Cholestane-3alpha,7alpha,26-triol + NAD <-> NADH + H+ + 3alpha,7alpha-Dihydroxy-5beta-cholestan-26-al in the cytosol. rxn03282 (EC 1.1.1.1), encoded by toc:Toce_0214.
- 3alpha,7alpha-Dihydroxy-5beta-cholestan-26-al + H2O + NAD <-> 3alpha,7alpha-Dihydroxy-5beta-cholestanate + NADH + 2 H+ in the cytosol. 3alpha,7alpha-Dihydroxy-5beta-cholestan-26-al:NAD+ oxidoreductase (EC 1.2.1.3), encoded by phx:KGNDJEFE_01720.
- Se-Methylselenocysteine + (5-L-Glutamyl)-peptide <-> 5-L-Glutamyl-Se-methylselenocysteine + Peptide in the cytosol. (5-L-Glutamyl)-Peptide:Se-Methylselenocysteine 5-Glutamyltransferase (EC 2.3.2.2), encoded by phx:KGNDJEFE_01326.
- Leukotriene C4 + H2O <-> LTD4 + 2-Aminoglutaric acid in the cytosol. gamma-glutamyltranspeptidase family protein (EC 2.3.2.2), encoded by phx:KGNDJEFE_01326.
- 2-Aminoglutaric acid + H+ + L-3-Cyanoalanine -> gamma-Glutamyl-3-aminopropiononitrile + H2O + CO2 in the cytosol. Gamma Glutamyl Beta Aminopropiononitrile Amidohydrolase, encoded by phx:KGNDJEFE_01326.
- Cyanoglycoside + H2O <-> Cyanohydrin + D-Glucose in the cytosol. Cyanoglycoside glucohydrolase (EC 3.2.1.21), encoded by now:GBF35_11770.
- Lipoamide + H+ + 3-Methyl-2-oxobutanoate -> S-(2-Methylpropionyl)-dihydrolipoamide + CO2 in the cytosol. 3-Methyl-2-Oxobutanoate:Lipoamide Oxidoreductase(Decarboxylating And Acceptor-2-Methylpropanoylating) (EC 1.2.4.4), encoded by vbs:EGM51_15505.
- 2-Oxo-3-methylvalerate + H+ + Lipoamide <-> S-(2-Methylbutanoyl)-dihydrolipoamide + CO2 in the cytosol. 2-oxoisovalerate dehydrogenase, putative / 3-methyl-2-oxobutanoate dehydrogenase, putative / branched-chain alpha-keto acid dehydrogenase E1 alpha subunit, putative (EC 1.2.4.4), encoded by vbs:EGM51_15505.
- H2O + NAD + UDP-glucose -> NADH + 4 H+ + UDPglucuronate in the cytosol. Udp Glucose Nad 6 Oxidoreductase, encoded by phx:KGNDJEFE_00748.
- N-Acetyl-beta-D-galactosaminyl-(1->4)-beta-D- glucuronosylproteoglycan + UDPglucuronate <-> beta-D-Glucuronosyl-(1->3)-N-acetyl-beta-D-galactosaminyl-(1->4)- beta-D-glucuronosylproteoglycan + UDP in the cytosol. Alpha-D-Glucuronate:N-Acetyl-Beta-D-Galactosaminyl-(1->4)-Beta-D-Glucuronosyl-Proteoglycan 3-Beta-Glucuronosyltransferase (EC 2.4.1.226), encoded by cph:Cpha266_2341 or this:HZT40_01845.
- N-Acetyl-beta-D-mannosaminyl-1,4-N-acetyl-D- glucosaminyldiphosphoundecaprenol + CDPglycerol -> Teichoic acid + CMP in the cytosol. Teichoic acid biosynthesis, no gene assigned.
- 0.05 Teichoic acid + 1.5 generic peptidoglycan (mass) -> Cell Wall polymer in the cytosol. Gram positive cell wall biosynthesis, no gene assigned.
- 1,2-Diacyl-sn-glycerol dihexadecanoyl + UDP-glucose <-> Monoglucosyl-1,2 dipalmitoylglycerol + UDP in the cytosol. palmitoyl-UDP-glucosyltransferase (monoglucosyl), no gene assigned.
- UDP-glucose + Monoglucosyl-1,2 dipalmitoylglycerol <-> UDP + Diglucosyl-1,2 dipalmitoylglycerol in the cytosol. palmitoyl-UDP-glucosyltransferase (diglucosyl), no gene assigned.
- H2O [extracellular] + 2 K+ [extracellular] + 3 Na+ [extracellular] + ATP [cytosol] <-> 2 K+ [cytosol] + 3 Na+ [cytosol] + ADP [cytosol] + Phosphate [cytosol] + H+ [cytosol]. Sodium Pump (EC 3.6.3.9, 7.2.2.l), no gene assigned.
- Undecaprenyl-diphospho-N-acetylmuramoyl-(N-acetylglucosamine)-L-alanyl-gamma-D-glutamyl-L-lysyl-D-alanyl-D-alanine + Undecaprenyl-diphospho-N-acetylmuramoyl--N-acetylglucosamine-L-ala-D-glu-meso-2-6-diaminopimeloyl-D-ala-D-ala + 4 ATP + H2O -> generic peptidoglycan (mass) + Bactoprenyl diphosphate + 0.5 D-Alanine + 4 ADP + 4 Phosphate in the cytosol. Peptidoglycan synthesis, no gene assigned.
- 1,2-Diacyl-sn-glycerol ditetradecanoyl + ATP <-> ADP + 1,2-ditetradecanoyl-sn-glycerol 3-phosphate in the cytosol. diacylglycerol kinase (n-C14:0) (EC 2.7.1.107), no gene assigned.
- CDP-1,2-ditetradecanoylglycerol + H2O <-> CMP + H+ + 1,2-ditetradecanoyl-sn-glycerol 3-phosphate in the cytosol. CDP-Diacylglycerol pyrophostatase (n-C14:0) (EC 3.6.1.26), no gene assigned.
- O2 + 2 Nitrite -> 2 Nitrate + 2 H+ in the cytosol. nitrite oxidase, no gene assigned.
- CDP-1,2-dihexadecanoylglycerol + H2O <-> CMP + H+ + 1,2-dihexadecanoyl-sn-glycerol 3-phosphate in the cytosol. CDP-Diacylglycerol pyrophostatase (n-C16:0) (EC 3.6.1.26), no gene assigned.
- ATP + 1,2-Diacyl-sn-glycerol dihexadecanoyl <-> ADP + 1,2-dihexadecanoyl-sn-glycerol 3-phosphate in the cytosol. diacylglycerol kinase (n-C16:0) (EC 2.7.1.107), no gene assigned.
- UDP-glucose + 1,2-Diacyl-sn-glycerol ditetradecanoyl <-> UDP + Monoglucosyl-1,2 dimyristoylglycerol in the cytosol. myristoyl-UDP-glucosyltransferase (monoglucosyl), no gene assigned.
- UDP-glucose + Monoglucosyl-1,2 dimyristoylglycerol <-> UDP + Diglucosyl-1,2 dimyristoylglycerol in the cytosol. myristoyl-UDP-glucosyltransferase (diglucosyl), no gene assigned.
- NADP + Fenchyl alcohol <-> Geranial + NADPH + H+ in the cytosol. alcohol dehydrogenase [NAD(P)+] (EC 1.1.1.71), no gene assigned.
- H2O + NADP + 2 H+ + Geranial <-> NADPH + Decanoate in the cytosol. Aldehyde Dehydrogenase [Nad(P)+] (EC 1.2.1.5), no gene assigned.
- dATP + 0.5 dCTP + TTP + 0.5 dGTP + 4 ATP + H2O -> DNA replication + 4 ADP + 4 Phosphate + PPi in the cytosol. DNA replication, no gene assigned.
- 0.5 CTP + 0.5 UTP + 2 ATP + 0.5 GTP + H2O -> RNA transcription + 2 ADP + 2 Phosphate + PPi in the cytosol. RNA transcription, no gene assigned.
- 3 Fumarate + ProtoporphyrinogenIX <-> 3 Succinate + Protoporphyrin in the cytosol. protoporphyrinogen oxidase (anaerobic) (EC 1.3.3.4), no gene assigned.
- O2 + 2 H+ + ABEE + NADH-P-OR-NOP <-> H2O + CO2 + p-Aminophenol + NAD(P)+ in the cytosol. 4-Aminobenzoate Hydroxylase (EC 1.14.13.27), no gene assigned.
- L-Phenylalanine + 3MOP <-> Phenylpyruvate + L-Isoleucine in the cytosol. Aminotransferase, no gene assigned.
- 3 Reduced-flavodoxins + 4 O2 + 2 L-Arginine + 4 H+ <-> 2 NO + 3 Oxidized-flavodoxins + 4 H2O + 2 Citrulline in the cytosol. rxn40643_c (EC 1.14.14.47), no gene assigned.
- 2 Phosphatidylglycerol dioctadecanoyl <-> cardiolipin tetraoctadecanoyl + Glycerol in the cytosol. cardiolipin synthase (periplasmic, n-C18:0), no gene assigned.
- cardiolipin tetraoctadecanoyl + H2O <-> 1,2-dioctadecanoyl-sn-glycerol 3-phosphate + Phosphatidylglycerol dioctadecanoyl in the cytosol. cardiolipin hydrolase (periplasm, n-C18:0), no gene assigned.

Genes: phx:KGNDJEFE_01484, brm:Bmur_0318, kst:KSMBR1_2007, oho:Oweho_1258, dal:Dalk_2742, roc:HF520_10795, cdrk:B9W14_18950, csq:CSCA_5254, ctyk:CTK_C04630, cno:NT01CX_2157, cpo:COPRO5265_1143, ctet:BN906_02294, phx:KGNDJEFE_00736, phx:KGNDJEFE_01546, cck:Ccar_14845, carg:RSJ17_10895, clj:CLJU_c17000, phx:KGNDJEFE_00765, csb:CLSA_c41520, pdc:CDIF630_03047, bsu:BSU35620, roc:HF520_02550, ret:RHE_CH01633, caby:Cabys_1654, ank:AnaeK_3557, clj:CLJU_c28290, mev:Metev_1159, hyo:NNO_1164, mfz:AOB57_012800, tjr:TherJR_1765, bse:Bsel_2021, mhaz:BHR79_03895, ddf:DEFDS_0740, mzi:HWN40_06070, mzi:HWN40_09105, gtl:EP073_00665, dap:Dacet_1843, mmh:Mmah_1021, kst:KSMBR1_1896, pep:AQ505_20000, phx:KGNDJEFE_00338, phx:KGNDJEFE_00336, phx:KGNDJEFE_00337, phx:KGNDJEFE_00335, phx:KGNDJEFE_01720, phx:KGNDJEFE_02084, phx:KGNDJEFE_02087, phx:KGNDJEFE_00192, phx:KGNDJEFE_02179, pfla:Pflav_073950, cdf:CD630_19370, cdf:CD630_19360, kna:B0W47_02390, brk:CWS35_01960, hoh:Hoch_6447, bja:bll1475, gba:J421_6045, bpro:PMF13cell1_00979, phx:KGNDJEFE_01703, amic:Ami3637_14980, amic:Ami3637_14975, msz:MSSIH_2041, rpc:RPC_0660, ebm:SG0102_10890, phx:KGNDJEFE_00687, psf:PSE_3210, dat:HRM2_26580, ctc:CTC_02417, gvi:gll2924, aft:BBF96_02290, phx:KGNDJEFE_01859, phx:KGNDJEFE_02030, hmu:Hmuk_1450, phx:KGNDJEFE_00349, phx:KGNDJEFE_01510, rxy:Rxyl_1354, ngl:RG1141_CH40130, mro:MROS_1678, cdf:CD630_19380, app:CAP2UW1_1847, phx:KGNDJEFE_01729, phx:KGNDJEFE_00483, phx:KGNDJEFE_00482, mjh:JH146_1437, elm:ELI_1322, dwd:DSCW_49790, bcor:BCOR_0828, hch:HCH_03407, vei:Veis_0353, lagg:B0E33_10030, rhj:HZY79_12550, cph:Cpha266_2341, this:HZT40_01845, phx:KGNDJEFE_00802, phx:KGNDJEFE_01785, badl:BADO_1639, toc:Toce_0214, phx:KGNDJEFE_01326, now:GBF35_11770, vbs:EGM51_15505, phx:KGNDJEFE_00748